1-deoxy-D-xylulose 5-phosphate biosynthesis in Nocardioides luteus

Class: Metabolic intermediate biosynthesis. Proteins placed by automatic annotation (unreviewed entries).

Sub-pathway: 1-deoxy-D-xylulose 5-phosphate from D-glyceraldehyde 3-phosphate and pyruvate
Step 1 of 1: 1-deoxy-D-xylulose-5-phosphate synthase (EC 2.2.1.7). Genes: dxs (UG56_000760, A0A1J4NBC6)
  D-glyceraldehyde 3-phosphate + pyruvate + H(+) = 1-deoxy-D-xylulose 5-phosphate + CO2 [RHEA:12605]
